Pathway: Butanoate metabolism - Shewanella carassii
KEGG pathway scaa00650
Organism: Shewanella carassii (Prokaryotes > Bacteria > other Gammaproteobacteria > Shewanella)
The steps and any description are KEGG's general ones. This genome's genes are matched to them by orthology.
Only part of this genome's gene assignments is listed here.
Class: Metabolism > Carbohydrate metabolism

[GABA (gamma-Aminobutyrate) shunt (module M00027, partly present)]
Step 1: L-Glutamate => 4-Aminobutanoate. Reaction R00261.
Step 2: 4-Aminobutanoate <=> Succinate semialdehyde. 4-Aminobutanoate + 2-Oxoglutarate <=> Succinate semialdehyde + L-Glutamate (R01648, EC 2.6.1.19). Catalysed by 4-aminobutyrate aminotransferase / (S)-3-amino-2-methylpropionate transaminase / 5-aminovalerate transaminase: puuE (TUM17387_29250).
Step 3: Succinate semialdehyde => Succinate. Succinate semialdehyde + NAD+ + H2O <=> Succinate + NADH + H+ (R00713, EC 1.2.1.16). Catalysed by succinate-semialdehyde dehydrogenase / glutarate-semialdehyde dehydrogenase: TUM17387_13290, puuC (TUM17387_29260). Alternatively: Succinate semialdehyde + NADP+ + H2O <=> Succinate + NADPH + H+ (R00714, EC 1.2.1.16, 1.2.1.79). Catalysed by succinate-semialdehyde dehydrogenase / glutarate-semialdehyde dehydrogenase: TUM17387_13290, puuC.

[Ketone body biosynthesis, acetyl-CoA => acetoacetate/3-hydroxybutyrate/acetone (module M00088, partly present)]
Step 1: Acetyl-CoA <=> Acetoacetyl-CoA. 2 Acetyl-CoA <=> CoA + Acetoacetyl-CoA (R00238, EC 2.3.1.9). Catalysed by acetyl-CoA C-acetyltransferase: ivdA (TUM17387_25900).
Step 2: Acetoacetyl-CoA + Acetyl-CoA => (S)-3-Hydroxy-3-methylglutaryl-CoA. Reaction R01978.
Step 3: (S)-3-Hydroxy-3-methylglutaryl-CoA => Acetoacetate + Acetyl-CoA. (S)-3-Hydroxy-3-methylglutaryl-CoA <=> Acetyl-CoA + Acetoacetate (R01360, EC 4.1.3.4). Catalysed by hydroxymethylglutaryl-CoA lyase: liuE (TUM17387_13380).
Step 4: Acetoacetate <=> (R)-3-Hydroxybutanoate. (R)-3-Hydroxybutanoate + NAD+ <=> Acetoacetate + NADH + H+ (R01361, EC 1.1.1.30). Catalysed by 3-hydroxybutyrate dehydrogenase: hbdH1 (TUM17387_22060).
Step 5: From the product of step 3: Acetoacetate => Acetone. Reaction R01366.

[Further reactions]
- Acetoacetate <=> Acetoacetyl-CoA. Succinyl-CoA + Acetoacetate <=> Succinate + Acetoacetyl-CoA (R00410, EC 2.8.3.5). Catalysed by 3-oxoacid CoA-transferase subunit A: liuF (TUM17387_13370), dhcA (TUM17387_22050); 3-oxoacid CoA-transferase subunit B: liuG (TUM17387_13360), dhcB (TUM17387_22040).
- Succinate <=> Fumarate. Quinone + Succinate <=> Hydroquinone + Fumarate (R02164, EC 1.3.5.1). Catalysed by succinate dehydrogenase flavoprotein subunit: frdA (TUM17387_34840); succinate dehydrogenase flavoprotein subunit: sdhA (TUM17387_15570); succinate dehydrogenase iron-sulfur subunit: sdhB (TUM17387_15580); succinate dehydrogenase cytochrome b subunit: sdhC (TUM17387_15550); succinate dehydrogenase membrane anchor subunit: sdhD (TUM17387_15560); succinate dehydrogenase iron-sulfur subunit: frdB (TUM17387_34830); succinate dehydrogenase subunit C: frdC_1 (TUM17387_34850), frdC_2 (TUM17387_34860).
- Fumarate <=> Succinate. Succinate + 2 Ferricytochrome c <=> Fumarate + 2 Ferrocytochrome c (R13137, EC 1.3.2.4). Catalysed by fumarate reductase (cytochrome): TUM17387_07670.
- Pyruvate => Acetyl-CoA. Acetyl-CoA + Formate <=> CoA + Pyruvate (R00212, EC 2.3.1.54). Catalysed by formate C-acetyltransferase: pflB (TUM17387_17700).
- Pyruvate => (S)-2-Acetolactate. (S)-2-Acetolactate + CO2 <=> 2 Pyruvate (R00226, EC 2.2.1.6). Catalysed by acetolactate synthase I/II/III large subunit: ilvI (TUM17387_17470), ilvG (TUM17387_35540); acetolactate synthase I/III small subunit: ilvH (TUM17387_17460); acetolactate synthase II small subunit: ilvM (TUM17387_35530).
- Butanal => Butanoyl-CoA. Butanal + CoA + NAD+ <=> Butanoyl-CoA + NADH + H+ (R01172, EC 1.2.1.10). Catalysed by acetaldehyde dehydrogenase / alcohol dehydrogenase: adhE (TUM17387_18860).
- Crotonoyl-CoA => Butanoyl-CoA. Butanoyl-CoA + NAD+ <=> Crotonoyl-CoA + NADH + H+ (R01171, EC 1.3.1.44). Catalysed by enoyl-[acyl-carrier protein] reductase / trans-2-enoyl-CoA reductase (NAD+): fabV (TUM17387_25110).
- Crotonoyl-CoA <=> (S)-3-Hydroxybutanoyl-CoA. (S)-3-Hydroxybutanoyl-CoA <=> Crotonoyl-CoA + H2O (R03026, EC 4.2.1.17). Catalysed by 3-hydroxyacyl-CoA dehydrogenase / enoyl-CoA hydratase / 3-hydroxybutyryl-CoA epimerase: fadJ (TUM17387_24300); 3-hydroxyacyl-CoA dehydrogenase / enoyl-CoA hydratase / 3-hydroxybutyryl-CoA epimerase / enoyl-CoA isomerase: fadB (TUM17387_00140).
- (S)-3-Hydroxybutanoyl-CoA <=> Acetoacetyl-CoA. (S)-3-Hydroxybutanoyl-CoA + NAD+ <=> Acetoacetyl-CoA + NADH + H+ (R01975, EC 1.1.1.35). Catalysed by 3-hydroxyacyl-CoA dehydrogenase / enoyl-CoA hydratase / 3-hydroxybutyryl-CoA epimerase: fadJ; 3-hydroxyacyl-CoA dehydrogenase / enoyl-CoA hydratase / 3-hydroxybutyryl-CoA epimerase / enoyl-CoA isomerase: fadB.
- (S)-3-Hydroxybutanoyl-CoA <=> Acetoacetyl-CoA. (S)-3-Hydroxybutanoyl-CoA + NADP+ <=> Acetoacetyl-CoA + NADPH + H+ (R01976, EC 1.1.1.157). Catalysed by 3-hydroxybutyryl-CoA dehydrogenase: hbd (TUM17387_14590).
- (S)-3-Hydroxybutanoyl-CoA <=> (R)-3-Hydroxybutanoyl-CoA (R03276, EC 5.1.2.3). Catalysed by 3-hydroxyacyl-CoA dehydrogenase / enoyl-CoA hydratase / 3-hydroxybutyryl-CoA epimerase: fadJ; 3-hydroxyacyl-CoA dehydrogenase / enoyl-CoA hydratase / 3-hydroxybutyryl-CoA epimerase / enoyl-CoA isomerase: fadB.
- Glutaconyl-1-CoA => Crotonoyl-CoA. Glutaconyl-1-CoA <=> Crotonoyl-CoA + CO2 (R03028, EC 1.3.8.6, 7.2.4.5). Catalysed by carboxybiotin decarboxylase: TUM17387_27270.
